Pyrimidine metabolism - Kitasatospora purpeofusca
KEGG pathway kpur00240
Organism: Kitasatospora purpeofusca (Prokaryotes > Bacteria > Actinomycetota > Kitasatospora)
The steps and any description are KEGG's general ones. This genome's genes are matched to them by orthology.
Only part of this genome's gene assignments is listed here.
Class: Metabolism > Nucleotide metabolism

## Pyrimidine ribonucleotide biosynthesis, UMP => UDP/UTP,CDP/CTP (module M00052, complete in this genome)
1. UMP <=> UDP. ATP + UMP <=> ADP + UDP (R00158, EC 2.7.4.22). Catalysed by uridylate kinase: pyrH (ACFCLZ_14090).
2. UDP <=> UTP. ATP + UDP <=> ADP + UTP (R00156, EC 2.7.4.6). Catalysed by nucleoside-diphosphate kinase: ACFCLZ_02400.
3. UTP => CTP. ATP + UTP + Ammonia <=> ADP + Orthophosphate + CTP (R00571, EC 6.3.4.2). Catalysed by CTP synthase: ACFCLZ_27990. Alternatively: ATP + UTP + L-Glutamine + H2O <=> ADP + Orthophosphate + CTP + L-Glutamate (R00573, EC 6.3.4.2). Catalysed by CTP synthase: ACFCLZ_27990.
4. CTP <=> CDP. ATP + CDP <=> ADP + CTP (R00570, EC 2.7.4.6). Catalysed by nucleoside-diphosphate kinase: ACFCLZ_02400.

## Pyrimidine deoxyribonucleotide biosynthesis, UDP => dTTP (module M00938, complete in this genome)
1. UDP => dUDP. Reaction R02018.
2. dUDP <=> dUTP. ATP + dUDP <=> ADP + dUTP (R02331, EC 2.7.4.6). Catalysed by nucleoside-diphosphate kinase: ACFCLZ_02400.
3. dUTP => dUMP. dUTP + H2O <=> dUMP + Diphosphate (R02100, EC 3.6.1.23). Catalysed by dUTP diphosphatase: dut (ACFCLZ_26060).
4. dUMP => dTMP. 5,10-Methylenetetrahydrofolate + dUMP + NADPH + H+ <=> Tetrahydrofolate + dTMP + NADP+ (R06613, EC 2.1.1.148). Catalysed by thymidylate synthase (FAD): thyX (ACFCLZ_13705).
5. dTMP => dTDP. ATP + dTMP <=> ADP + dTDP (R02094, EC 2.7.4.9). Catalysed by dTMP kinase: tmk (ACFCLZ_17670).
6. dTDP <=> dTTP. ATP + dTDP <=> ADP + dTTP (R02093, EC 2.7.4.6). Catalysed by nucleoside-diphosphate kinase: ACFCLZ_02400.

## Further reactions
  5,6-Dihydrouracil <=> 3-Ureidopropionate. 5,6-Dihydrouracil + H2O <=> 3-Ureidopropionate (R02269, EC 3.5.2.2). Catalysed by dihydropyrimidinase: hydA (ACFCLZ_30400).
  (R)-5,6-Dihydrothymine <=> (R)-3-Ureidoisobutyrate. (R)-5,6-Dihydrothymine + H2O <=> (R)-3-Ureidoisobutyrate (R03055, EC 3.5.2.2). Catalysed by dihydropyrimidinase: hydA.
  L-Glutamine => Carbamoyl phosphate. 2 ATP + L-Glutamine + HCO3- + H2O <=> 2 ADP + Orthophosphate + L-Glutamate + Carbamoyl phosphate (R00575, EC 6.3.5.5). Catalysed by carbamoyl-phosphate synthase large subunit: carB (ACFCLZ_05675), carB (ACFCLZ_08260); carbamoyl-phosphate synthase small subunit: carA (ACFCLZ_08265).
  Orotidine 5'-phosphate => UMP. Orotidine 5'-phosphate <=> UMP + CO2 (R00965, EC 4.1.1.23). Catalysed by orotidine-5'-phosphate decarboxylase: pyrF (ACFCLZ_08250).
  Uracil => UMP. UMP + Diphosphate <=> Uracil + 5-Phospho-alpha-D-ribose 1-diphosphate (R00966, EC 2.4.2.9). Catalysed by uracil phosphoribosyltransferase: upp (ACFCLZ_18385); pyrimidine operon attenuation protein / uracil phosphoribosyltransferase: pyrR (ACFCLZ_08285).
  dUMP => dUDP. ATP + dUMP <=> ADP + dUDP (R02098, EC 2.7.4.9). Catalysed by dTMP kinase: tmk.
  CMP <=> CDP. ATP + CMP <=> ADP + CDP (R00512, EC 2.7.4.25). Catalysed by CMP/dCMP kinase: cmk (ACFCLZ_28060).
  dCDP <=> dCTP. ATP + dCDP <=> ADP + dCTP (R02326, EC 2.7.4.6). Catalysed by nucleoside-diphosphate kinase: ACFCLZ_02400.
  dCMP <=> dCDP. ATP + dCMP <=> ADP + dCDP (R01665, EC 2.7.4.25). Catalysed by CMP/dCMP kinase: cmk.
  2'-Deoxy-5-hydroxymethylcytidine-5'-diphosphate => 2'-Deoxy-5-hydroxymethylcytidine-5'-triphosphate. 2'-Deoxy-5-hydroxymethylcytidine-5'-diphosphate + ATP <=> 2'-Deoxy-5-hydroxymethylcytidine-5'-triphosphate + ADP (R00139, EC 2.7.4.6). Catalysed by nucleoside-diphosphate kinase: ACFCLZ_02400.
  dCTP => dUTP. dCTP + H2O <=> dUTP + Ammonia (R02325, EC 3.5.4.13). Catalysed by dCTP deaminase: dcd (ACFCLZ_18770).

## Modules complete in this genome
  Pyrimidine ribonucleotide biosynthesis, UMP => UDP/UTP,CDP/CTP (M00052)
  Pyrimidine deoxyribonucleotide biosynthesis, UDP => dTTP (M00938)
